One subsystem of Zebrafish-GEM, a genome-scale metabolic model of Danio rerio, version 2.1.0: 28 reactions and 24 genes.

1. phosphatidylinositol N-acetylglucosaminyltransferase (PI pool), EC 2.4.1.198
   PI pool + UDP-N-acetylglucosamine -> H+ + N-acetyl-D-glucosaminylphosphatidylinositol + UDP  (endoplasmic reticulum)
   Genes: (pigq and pigh and pigc and piga) or pyurf [zgc:162634] or pigp

2. phosphatidylinositol glycan anchor biosynthesis class L, EC 3.5.1.89
   H2O + N-acetyl-D-glucosaminylphosphatidylinositol -> 6-(alpha-D-glucosaminyl)-1-phosphatidyl-1D-myo-inositol + acetate  (endoplasmic reticulum)
   Genes: pigl

3. phosphatidylinositol glycan anchor biosynthesis class W, EC 2.3.-.-
   6-(alpha-D-glucosaminyl)-1-phosphatidyl-1D-myo-inositol + palmitoyl-CoA -> CoA + glucosaminyl-acylphosphatidylinositol  (endoplasmic reticulum)
   Genes: pigw

4. dolichyl-phosphate-D-mannose to dolichyl-phosphate conversion, EC 2.4.1.-
   dolichyl-phosphate-D-mannose + glucosaminyl-acylphosphatidylinositol -> dolichyl-phosphate + H+ + mgacpail heparan sulfate  (endoplasmic reticulum)
   Genes: pigm and pigx

5. phosphatidylinositol glycan anchor biosynthesis class V, EC 2.4.1.-
   dolichyl-phosphate-D-mannose + mgacpail heparan sulfate -> dolichyl-phosphate + H+ + m2gacpail heparan sulfate  (endoplasmic reticulum)
   Genes: pigv

6. phosphatidylinositol glycan anchor biosynthesis class B, EC 2.4.1.-
   dolichyl-phosphate-D-mannose + m2gacpail heparan sulfate -> dolichyl-phosphate + H+ + m3gacpail heparan sulfate  (endoplasmic reticulum)
   Genes: pigb

7. m3gacpail heparan sulfate to 1,2-diacylglycerol-LD-PE pool conversion
   m3gacpail heparan sulfate + PE-LD pool -> 1,2-diacylglycerol-LD-PE pool + em3gacpail heparan sulfate  (endoplasmic reticulum)
   Genes: pigf or pigo or pigg

8. em3gacpail heparan sulfate to 1,2-diacylglycerol-LD-PE pool conversion
   em3gacpail heparan sulfate + PE-LD pool -> 1,2-diacylglycerol-LD-PE pool + emem2gacpail heparan sulfate  (endoplasmic reticulum)
   Genes: pigf or pigg

9. phosphatidylinositol glycan anchor biosynthesis class N, EC 2.7.-.-
   emem2gacpail heparan sulfate + PE-LD pool -> 1,2-diacylglycerol-LD-PE pool + gpi heparan sulfate  (endoplasmic reticulum)
   Genes: pign

10. glycophosphatidylinositol... to gpi_prot heparan sulfate conversion, EC 2.6.1.-
   glycophosphatidylinositol-(GPI)-anchored-protein-precursor + gpi heparan sulfate -> gpi_prot heparan sulfate + gpi_sig  (endoplasmic reticulum)
   Genes: pigs and pigu and pigt and pigk and gpaa1

11. post-GPI attachment to proteins inositol deacylase (gpi_prot heparan sulfate), EC 3.1.-.-
   gpi_prot heparan sulfate + H2O -> dgpi_prot heparan sulfate + H+ + palmitate  (endoplasmic reticulum)
   Genes: pgap1

12. phosphatidylinositol glycan anchor biosynthesis class N, EC 2.7.-.-
   em3gacpail heparan sulfate + PE-LD pool -> 1,2-diacylglycerol-LD-PE pool + em2emgacpail heparan sulfate  (endoplasmic reticulum)
   Genes: pign

13. em2emgacpail heparan sulfate to 1,2-diacylglycerol-LD-PE pool conversion
   em2emgacpail heparan sulfate + PE-LD pool -> 1,2-diacylglycerol-LD-PE pool + gpi heparan sulfate  (endoplasmic reticulum)
   Genes: pigf or pigg

14. em2emgacpail heparan sulfate to em2emgacpail_prot heparan sulfate conversion, EC 2.6.1.-
   em2emgacpail heparan sulfate + glycophosphatidylinositol-(GPI)-anchored-protein-precursor -> em2emgacpail_prot heparan sulfate + gpi_sig  (endoplasmic reticulum)
   Genes: pigs and pigu and pigt and pigk and gpaa1

15. post-GPI attachment to proteins inositol deacylase, EC 3.1.-.-
   em2emgacpail_prot heparan sulfate + H2O -> dem2emgacpail_prot heparan sulfate + H+ + palmitate  (endoplasmic reticulum)
   Genes: pgap1

16. phosphatidylinositol glycan anchor biosynthesis class N (m3gacpail heparan sulfate), EC 2.7.-.-
   m3gacpail heparan sulfate + PE-LD pool -> 1,2-diacylglycerol-LD-PE pool + m2emgacpail heparan sulfate  (endoplasmic reticulum)
   Genes: pign

17. m2emgacpail heparan sulfate to 1,2-diacylglycerol-LD-PE pool conversion
   m2emgacpail heparan sulfate + PE-LD pool -> 1,2-diacylglycerol-LD-PE pool + em2emgacpail heparan sulfate  (endoplasmic reticulum)
   Genes: pigf or pigo or pigg

18. glycophosphatidylinositol-(GPI)-anchored-protein-precursor to gpi_sig conversion, EC 2.6.1.-
   glycophosphatidylinositol-(GPI)-anchored-protein-precursor + m3gacpail heparan sulfate -> gpi_sig + m3gacpail_prot heparan sulfate  (endoplasmic reticulum)
   Genes: pigs and pigu and pigt and pigk and gpaa1

19. phosphatidylinositol glycan anchor biosynthesis class N (m2gacpail heparan sulfate), EC 2.7.-.-
   m2gacpail heparan sulfate + PE-LD pool -> 1,2-diacylglycerol-LD-PE pool + memgacpail heparan sulfate  (endoplasmic reticulum)
   Genes: pign

20. phosphatidylinositol glycan anchor biosynthesis class B, EC 2.4.1.-
   dolichyl-phosphate-D-mannose + memgacpail heparan sulfate -> dolichyl-phosphate + H+ + m2emgacpail heparan sulfate  (endoplasmic reticulum)
   Genes: pigb

21. phosphatidylinositol glycan anchor biosynthesis class N (mgacpail heparan sulfate), EC 2.7.-.-
   mgacpail heparan sulfate + PE-LD pool -> 1,2-diacylglycerol-LD-PE pool + emgacpail heparan sulfate  (endoplasmic reticulum)
   Genes: pign

22. phosphatidylinositol glycan anchor biosynthesis class V, EC 2.4.1.-
   dolichyl-phosphate-D-mannose + emgacpail heparan sulfate -> dolichyl-phosphate + H+ + memgacpail heparan sulfate  (endoplasmic reticulum)
   Genes: pigv

23. dolichyl-beta-D-mannosyl-phosphate:protein-serine O-D-mannosyltransferase, EC 2.4.1.109
   dolichyl-phosphate + H+ + O-D-mannosylprotein <-> [protein]-L-serine + dolichyl-phosphate-D-mannose  (cytosol)
   Genes: pomt2 or pomt1

24. phosphatidylinositol N-acetylglucosaminyltransferase (PI pool), EC 2.4.1.198
   PI pool + UDP-N-acetylglucosamine -> H+ + N-acetyl-D-glucosaminylphosphatidylinositol + UDP  (cytosol)
   Genes: (pigq and pigh and pigc and piga) or pyurf [zgc:162634] or pigp

25. phosphatidylinositol glycan anchor biosynthesis class L, EC 3.5.1.89
   H2O + N-acetyl-D-glucosaminylphosphatidylinositol -> 6-(alpha-D-glucosaminyl)-1-phosphatidyl-1D-myo-inositol + acetate  (cytosol)
   Genes: pigl

26. phosphatidylinositol glycan anchor biosynthesis class W, EC 2.3.-.-
   6-(alpha-D-glucosaminyl)-1-phosphatidyl-1D-myo-inositol + palmitoyl-CoA -> CoA + glucosaminyl-acylphosphatidylinositol  (cytosol)
   Genes: pigw

27. m3emgacpail heparan sulfate to 1,2-diacylglycerol-LD-PE pool conversion
   m3emgacpail heparan sulfate + PE-LD pool -> 1,2-diacylglycerol-LD-PE pool + mem2emgacpail heparan sulfate  (endoplasmic reticulum)
   Genes: pigf or pigo or pigg

28. glycophosphatidylinositol-(GPI)-anchored-protein-precursor to gpi_sig conversion, EC 2.6.1.-
   glycophosphatidylinositol-(GPI)-anchored-protein-precursor + mem2emgacpail heparan sulfate -> gpi_sig + mem2emgacpail_prot heparan sulfate  (endoplasmic reticulum)
   Genes: pigs and pigu and pigt and pigk and gpaa1

Subsystem: Glycosylphosphatidylinositol (GPI)-anchor biosynthesis